Clusters of the STRING functional association network
Organism: Massilia sp. KIM

Catalytic activity, acting on DNA, and DNA repair complex: OON61998.1 (Helicase); uvrB (Excinuclease ABC subunit B); OON62327.1 (Exonuclease SbcC); sbcD (Exonuclease SbcCD subunit D); uvrC (Excinuclease ABC subunit C); OON64592.1 (DNA topoisomerase I); OON62532.1 (ATP-dependent DNA helicase); recC (Exodeoxyribonuclease V subunit gamma); recB (Exodeoxyribonuclease V subunit beta); recD (Exodeoxyribonuclease V subunit alpha); rnhB (Ribonuclease HII); OON62696.1 (Hypothetical protein); OON62703.1 (DNA sulfur modification protein DndD); OON62825.1 (Has polymerase, DNA-binding and 3'-5' exonuclease activities. In Aerop); OON63074.1 (DNA polymerase III subunit delta); B0920_06900 (Hypothetical protein); dnaQ (DNA polymerase III subunit epsilon); rnhA (Ribonuclease HI); OON63145.1 (SAM-dependent methyltransferase); mfd (Transcription-repair coupling factor); dnaX (DNA polymerase III subunit gamma/tau); gyrA (DNA gyrase subunit A); yacG (DNA gyrase inhibitor YacG); polA (DNA polymerase I); OON64400.1 (DNA helicase II); ruvB (Holliday junction branch migration DNA helicase RuvB); ruvA (Holliday junction branch migration protein RuvA); ruvC (Crossover junction endodeoxyribonuclease RuvC); OON64455.1 (DNA topoisomerase III); recG (ATP-dependent DNA helicase RecG); OON60353.1 (Flap endonuclease); OON60381.1 (DNA polymerase III subunit delta); OON60400.1 (DNA helicase RecQ); OON60439.1 (DnaA regulatory inactivator Hda); recA (Recombinase RecA); parC (DNA topoisomerase IV subunit A); parE (DNA topoisomerase IV subunit B); mutL (DNA mismatch repair protein MutL); dnaG (DNA primase); OON60770.1 (DNA polymerase III subunit alpha); OON60895.1 (DNA polymerase III subunit chi); dnaE2 (Error-prone DNA polymerase); mutS (DNA mismatch repair protein MutS); OON61212.1 (Excinuclease ABC subunit A); OON61340.1 (Recombinase RecQ); OON61342.1 (Replicative DNA helicase); OON60089.1 (Hypothetical protein); OON59238.1 (Single-stranded DNA-binding protein); uvrA (Excinuclease ABC subunit A); rep (ATP-dependent DNA helicase Rep); gyrB (DNA topoisomerase (ATP-hydrolyzing) subunit B); OON59166.1 (DNA polymerase III subunit beta); dnaA (Chromosomal replication initiation protein DnaA); OON59090.1 (Hypothetical protein)
Mixed, incl. Nitronate monooxygenase, and Enoyl-(Acyl carrier protein) reductase: OON62048.1 (Polyketide cyclase); OON62049.1 (LysR family transcriptional regulator); OON62050.1 (Polyketide cyclase); OON62051.1 (Short-chain dehydrogenase); OON62052.1 (2-nitropropane dioxygenase)
ATP-dependent activity, acting on DNA, and DNA repair complex: OON61998.1 (Helicase); uvrB (Excinuclease ABC subunit B); OON62327.1 (Exonuclease SbcC); sbcD (Exonuclease SbcCD subunit D); uvrC (Excinuclease ABC subunit C); OON64592.1 (DNA topoisomerase I); OON62532.1 (ATP-dependent DNA helicase); recC (Exodeoxyribonuclease V subunit gamma); recB (Exodeoxyribonuclease V subunit beta); recD (Exodeoxyribonuclease V subunit alpha); rnhB (Ribonuclease HII); OON62696.1 (Hypothetical protein); OON62703.1 (DNA sulfur modification protein DndD); OON62825.1 (Has polymerase, DNA-binding and 3'-5' exonuclease activities. In Aerop); mfd (Transcription-repair coupling factor); gyrA (DNA gyrase subunit A); yacG (DNA gyrase inhibitor YacG); polA (DNA polymerase I); OON64400.1 (DNA helicase II); ruvB (Holliday junction branch migration DNA helicase RuvB); ruvA (Holliday junction branch migration protein RuvA); ruvC (Crossover junction endodeoxyribonuclease RuvC); OON64455.1 (DNA topoisomerase III); recG (ATP-dependent DNA helicase RecG); OON60353.1 (Flap endonuclease); OON60400.1 (DNA helicase RecQ); OON60439.1 (DnaA regulatory inactivator Hda); recA (Recombinase RecA); parC (DNA topoisomerase IV subunit A); parE (DNA topoisomerase IV subunit B); mutL (DNA mismatch repair protein MutL); dnaG (DNA primase); mutS (DNA mismatch repair protein MutS); OON61212.1 (Excinuclease ABC subunit A); OON61340.1 (Recombinase RecQ); OON61342.1 (Replicative DNA helicase); OON60089.1 (Hypothetical protein); uvrA (Excinuclease ABC subunit A); rep (ATP-dependent DNA helicase Rep); gyrB (DNA topoisomerase (ATP-hydrolyzing) subunit B); OON59166.1 (DNA polymerase III subunit beta); dnaA (Chromosomal replication initiation protein DnaA); OON59090.1 (Hypothetical protein)
Mixed, incl. Bacterial regulatory proteins, tetR family, and DNA primase activity: OON62368.1 (Hypothetical protein); OON62369.1 (Hypothetical protein); OON62892.1 (Hypothetical protein); OON62893.1 (Alpha/beta hydrolase); OON62894.1 (Acetoin dehydrogenase); OON64630.1 (FAD-containing monooxygenase EthA); OON62895.1 (TetR family transcriptional regulator); OON63918.1 (Hypothetical protein); OON64045.1 (Hypothetical protein); OON61051.1 (Hypothetical protein); OON61053.1 (Hypothetical protein); OON61054.1 (Ketoreductase); OON61112.1 (Short-chain dehydrogenase); OON61113.1 (TetR family transcriptional regulator)
Mixed, incl. DNA primase activity, and Alkane catabolic process: OON62892.1 (Hypothetical protein); OON62893.1 (Alpha/beta hydrolase); OON62894.1 (Acetoin dehydrogenase); OON64630.1 (FAD-containing monooxygenase EthA); OON62895.1 (TetR family transcriptional regulator)
Mixed, incl. ATP-dependent activity, acting on DNA, and DNA-directed DNA polymerase: OON61998.1 (Helicase); OON62327.1 (Exonuclease SbcC); sbcD (Exonuclease SbcCD subunit D); OON64592.1 (DNA topoisomerase I); OON62532.1 (ATP-dependent DNA helicase); rnhB (Ribonuclease HII); OON62696.1 (Hypothetical protein); OON62703.1 (DNA sulfur modification protein DndD); OON62825.1 (Has polymerase, DNA-binding and 3'-5' exonuclease activities. In Aerop); polA (DNA polymerase I); OON64455.1 (DNA topoisomerase III); OON60353.1 (Flap endonuclease); OON60400.1 (DNA helicase RecQ); recA (Recombinase RecA); mutL (DNA mismatch repair protein MutL); mutS (DNA mismatch repair protein MutS); OON61340.1 (Recombinase RecQ); OON60089.1 (Hypothetical protein); rep (ATP-dependent DNA helicase Rep); OON59166.1 (DNA polymerase III subunit beta); OON59090.1 (Hypothetical protein)
Mixed, incl. Transcription regulator MerR, DNA binding, and Alpha/beta hydrolase family: OON63918.1 (Hypothetical protein); OON64045.1 (Hypothetical protein); OON61051.1 (Hypothetical protein); OON61053.1 (Hypothetical protein); OON61054.1 (Ketoreductase); OON61112.1 (Short-chain dehydrogenase); OON61113.1 (TetR family transcriptional regulator)
Mixed, incl. Phenazine biosynthesis PhzF protein, and HI0933-like insert domain superfamily: OON64563.1 (PhzF family phenazine biosynthesis protein); OON62204.1 (Hypothetical protein); OON63585.1 (Hypothetical protein); OON63587.1 (Hypothetical protein); OON60719.1 (Hypothetical protein); OON60721.1 (glutamyl-tRNA amidotransferase); OON61149.1 (Phenazine biosynthesis protein PhzF family protein)
Mostly uncharacterized, incl. BON domain, and Ribosome binding: OON61940.1 (Phosphate starvation-inducible protein PhoH); B0920_00435 (Tetratricopeptide repeat protein); B0920_02580 (Hypothetical protein); OON62591.1 (Transcriptional regulator); OON62614.1 (Hypothetical protein); OON62775.1 (3-beta hydroxysteroid dehydrogenase); OON62990.1 (Hypothetical protein); OON63232.1 (RNA signal recognition particle); OON63434.1 (Hypothetical protein); OON63612.1 (Hypothetical protein); OON63619.1 (Transporter); OON64711.1 (Hypothetical protein); OON63624.1 (Hypothetical protein); OON64712.1 (Hypothetical protein); OON63625.1 (Bacterioferritin); OON63626.1 (Flagellar motor protein MotB); B0920_09795 (Hypothetical protein); OON63628.1 (BON domain-containing protein); OON63629.1 (Prenyltransferase); OON64713.1 (Crp/Fnr family transcriptional regulator); OON63630.1 (Hypothetical protein); OON63631.1 (Hypothetical protein); OON63897.1 (CsbD family protein); OON63899.1 (CsbD family protein); OON64353.1 (DUF188 domain-containing protein); OON64354.1 (PEP-CTERM sorting domain-containing protein); OON64355.1 (Phosphatase); OON64768.1 (Hypothetical protein); OON64357.1 (Hypothetical protein); OON64358.1 (Hypothetical protein); OON60336.1 (Cardiolipin synthase); OON60337.1 (Transglycosylase); OON60821.1 (Hypothetical protein); OON60864.1 (Hypothetical protein); OON60908.1 (Hypothetical protein); OON60909.1 (Hypothetical protein); OON60963.1 (SpoVR family protein); OON60964.1 (Hypothetical protein); OON60965.1 (PrkA family serine protein kinase); OON61210.1 (General stress protein); OON61228.1 (Universal stress protein UspA); OON59367.1 (Hypothetical protein); OON59403.1 (Hypothetical protein); OON59404.1 (Hypothetical protein); OON59050.1 (Organic hydroperoxide resistance protein)
Mostly uncharacterized, incl. BON domain, and CsbD-like: B0920_00435 (Tetratricopeptide repeat protein); B0920_02580 (Hypothetical protein); OON62614.1 (Hypothetical protein); OON62775.1 (3-beta hydroxysteroid dehydrogenase); OON62990.1 (Hypothetical protein); OON63232.1 (RNA signal recognition particle); OON63434.1 (Hypothetical protein); OON63612.1 (Hypothetical protein); OON63619.1 (Transporter); B0920_09795 (Hypothetical protein); OON63628.1 (BON domain-containing protein); OON63629.1 (Prenyltransferase); OON64713.1 (Crp/Fnr family transcriptional regulator); OON63630.1 (Hypothetical protein); OON63631.1 (Hypothetical protein); OON63897.1 (CsbD family protein); OON63899.1 (CsbD family protein); OON60336.1 (Cardiolipin synthase); OON60337.1 (Transglycosylase); OON60864.1 (Hypothetical protein); OON60908.1 (Hypothetical protein); OON60909.1 (Hypothetical protein); OON61210.1 (General stress protein); OON61228.1 (Universal stress protein UspA); OON59367.1 (Hypothetical protein); OON59403.1 (Hypothetical protein); OON59404.1 (Hypothetical protein); OON59050.1 (Organic hydroperoxide resistance protein)
Mixed, incl. CsbD-like, and General stress protein, FMN-binding split barrel domain: B0920_00435 (Tetratricopeptide repeat protein); B0920_02580 (Hypothetical protein); OON62614.1 (Hypothetical protein); OON62775.1 (3-beta hydroxysteroid dehydrogenase); OON62990.1 (Hypothetical protein); OON63434.1 (Hypothetical protein); OON63612.1 (Hypothetical protein); OON63619.1 (Transporter); OON63897.1 (CsbD family protein); OON63899.1 (CsbD family protein); OON60336.1 (Cardiolipin synthase); OON60337.1 (Transglycosylase); OON60864.1 (Hypothetical protein); OON61210.1 (General stress protein); OON61228.1 (Universal stress protein UspA); OON59367.1 (Hypothetical protein); OON59050.1 (Organic hydroperoxide resistance protein)
Mixed, incl. CsbD-like, and General stress protein, FMN-binding split barrel domain: B0920_02580 (Hypothetical protein); OON62775.1 (3-beta hydroxysteroid dehydrogenase); OON62990.1 (Hypothetical protein); OON63434.1 (Hypothetical protein); OON63612.1 (Hypothetical protein); OON63619.1 (Transporter); OON63897.1 (CsbD family protein); OON63899.1 (CsbD family protein); OON60864.1 (Hypothetical protein); OON61210.1 (General stress protein); OON59367.1 (Hypothetical protein)
Mixed, incl. General stress protein, FMN-binding split barrel domain, and CsbD-like: B0920_02580 (Hypothetical protein); OON62775.1 (3-beta hydroxysteroid dehydrogenase); OON62990.1 (Hypothetical protein); OON63899.1 (CsbD family protein); OON61210.1 (General stress protein); OON59367.1 (Hypothetical protein)
Mixed, incl. DNA damage sensor activity, and 5-3 exonuclease: OON62327.1 (Exonuclease SbcC); sbcD (Exonuclease SbcCD subunit D); OON62703.1 (DNA sulfur modification protein DndD); OON62825.1 (Has polymerase, DNA-binding and 3'-5' exonuclease activities. In Aerop); polA (DNA polymerase I); OON64455.1 (DNA topoisomerase III); OON60353.1 (Flap endonuclease); OON60400.1 (DNA helicase RecQ); recA (Recombinase RecA); mutL (DNA mismatch repair protein MutL); mutS (DNA mismatch repair protein MutS); OON61340.1 (Recombinase RecQ); OON60089.1 (Hypothetical protein); OON59166.1 (DNA polymerase III subunit beta); OON59090.1 (Hypothetical protein)
Mixed, incl. CsbD-like, and Phospholipid binding: OON63434.1 (Hypothetical protein); OON63612.1 (Hypothetical protein); OON63619.1 (Transporter); OON63897.1 (CsbD family protein); OON60864.1 (Hypothetical protein)
Mixed, incl. BON domain, and Glycine zipper 2TM domain: OON63232.1 (RNA signal recognition particle); B0920_09795 (Hypothetical protein); OON63628.1 (BON domain-containing protein); OON63629.1 (Prenyltransferase); OON64713.1 (Crp/Fnr family transcriptional regulator); OON63630.1 (Hypothetical protein); OON63631.1 (Hypothetical protein); OON60908.1 (Hypothetical protein); OON60909.1 (Hypothetical protein); OON59403.1 (Hypothetical protein); OON59404.1 (Hypothetical protein)
Mixed, incl. BON domain, and Glycine zipper: OON63232.1 (RNA signal recognition particle); B0920_09795 (Hypothetical protein); OON63628.1 (BON domain-containing protein); OON63629.1 (Prenyltransferase); OON60908.1 (Hypothetical protein); OON60909.1 (Hypothetical protein)
5-3 exonuclease, and DNA polymerase complex: OON62825.1 (Has polymerase, DNA-binding and 3'-5' exonuclease activities. In Aerop); polA (DNA polymerase I); OON60353.1 (Flap endonuclease); recA (Recombinase RecA); OON59166.1 (DNA polymerase III subunit beta)
Mixed, incl. DUF883 N-terminal domain, and Putative Actinobacterial Holin-X, holin superfamily III: OON61940.1 (Phosphate starvation-inducible protein PhoH); OON62591.1 (Transcriptional regulator); OON64711.1 (Hypothetical protein); OON63624.1 (Hypothetical protein); OON64712.1 (Hypothetical protein); OON63625.1 (Bacterioferritin); OON63626.1 (Flagellar motor protein MotB); OON64353.1 (DUF188 domain-containing protein); OON64354.1 (PEP-CTERM sorting domain-containing protein); OON64355.1 (Phosphatase); OON64768.1 (Hypothetical protein); OON64357.1 (Hypothetical protein); OON64358.1 (Hypothetical protein); OON60821.1 (Hypothetical protein); OON60963.1 (SpoVR family protein); OON60964.1 (Hypothetical protein); OON60965.1 (PrkA family serine protein kinase)
Mixed, incl. Ribosome binding, and PIN domain: OON61940.1 (Phosphate starvation-inducible protein PhoH); OON62591.1 (Transcriptional regulator); OON64711.1 (Hypothetical protein); OON63624.1 (Hypothetical protein); OON64712.1 (Hypothetical protein); OON63625.1 (Bacterioferritin); OON63626.1 (Flagellar motor protein MotB); OON60821.1 (Hypothetical protein); OON60963.1 (SpoVR family protein); OON60964.1 (Hypothetical protein); OON60965.1 (PrkA family serine protein kinase)
Mixed, incl. DUF883 N-terminal domain, and Ferritin-like diiron domain: OON62591.1 (Transcriptional regulator); OON64711.1 (Hypothetical protein); OON63624.1 (Hypothetical protein); OON64712.1 (Hypothetical protein); OON63625.1 (Bacterioferritin); OON63626.1 (Flagellar motor protein MotB)
Mixed, incl. PIN domain, and Von Willebrand factor A-like domain superfamily: OON61940.1 (Phosphate starvation-inducible protein PhoH); OON60821.1 (Hypothetical protein); OON60963.1 (SpoVR family protein); OON60964.1 (Hypothetical protein); OON60965.1 (PrkA family serine protein kinase)
Mixed, incl. DUF883 N-terminal domain, and Alkaline phosphatase PhoX: OON64353.1 (DUF188 domain-containing protein); OON64354.1 (PEP-CTERM sorting domain-containing protein); OON64355.1 (Phosphatase); OON64768.1 (Hypothetical protein); OON64357.1 (Hypothetical protein); OON64358.1 (Hypothetical protein)
Mixed, incl. Isochorismatase-like, and Alkaloid metabolic process: OON62495.1 (Hydrolase); OON62670.1 (Hydrolase); OON62865.1 (LysR family transcriptional regulator); OON62866.1 (ABC transporter substrate-binding protein); OON62867.1 (Hydrolase); OON62868.1 (Amidohydrolase); OON62869.1 (Hypothetical protein); OON62870.1 (Hypothetical protein); OON62871.1 (Hypothetical protein); OON62872.1 (DNA-binding response regulator); OON62874.1 (Alkaline phosphatase); OON62875.1 (Hypothetical protein); OON62999.1 (Amidohydrolase); OON63764.1 (Nicotinamidase); OON61304.1 (Transcriptional regulator); OON61200.1 (Hydrolase); OON59341.1 (Transcriptional regulator); OON59391.1 (Hypothetical protein); OON59392.1 (Transcriptional regulator); OON59158.1 (Hydrolase); OON59159.1 (Hypothetical protein)
Isochorismatase-like, and Alkaloid metabolic process: OON62495.1 (Hydrolase); OON62670.1 (Hydrolase); OON62999.1 (Amidohydrolase); OON63764.1 (Nicotinamidase); OON61304.1 (Transcriptional regulator); OON61200.1 (Hydrolase); OON59341.1 (Transcriptional regulator); OON59391.1 (Hypothetical protein); OON59392.1 (Transcriptional regulator); OON59158.1 (Hydrolase); OON59159.1 (Hypothetical protein)
Alkaloid metabolic process, and Isochorismatase-like: OON62495.1 (Hydrolase); OON62999.1 (Amidohydrolase); OON61304.1 (Transcriptional regulator); OON61200.1 (Hydrolase); OON59391.1 (Hypothetical protein); OON59392.1 (Transcriptional regulator)
Mixed, incl. Protein of unknown function DUF1275, and YtcJ like: OON62866.1 (ABC transporter substrate-binding protein); OON62867.1 (Hydrolase); OON62868.1 (Amidohydrolase); OON62869.1 (Hypothetical protein); OON62870.1 (Hypothetical protein); OON62871.1 (Hypothetical protein); OON62872.1 (DNA-binding response regulator)
Mixed, incl. YjgH-like, and Transcription regulator Rrf2: OON62597.1 (Methyltransferase); OON62736.1 (Hypothetical protein); OON63033.1 (Transcriptional regulator); OON63034.1 (LysR family transcriptional regulator); OON63035.1 (Hypothetical protein); B0920_14725 (Among the AAA+ ATPases, the YifB protease family belongs to the Helix ); OON64525.1 (TetR family transcriptional regulator); OON64779.1 (NAD+ kinase); OON60728.1 (LysR family transcriptional regulator); OON61291.1 (Hypothetical protein); OON60737.1 (Thioredoxin reductase); OON60738.1 (Transcriptional regulator); OON60739.1 (Hypothetical protein)
Mixed, incl. Transcription regulator Rrf2, and YjgH-like: OON62597.1 (Methyltransferase); OON63033.1 (Transcriptional regulator); OON63034.1 (LysR family transcriptional regulator); OON63035.1 (Hypothetical protein); OON60737.1 (Thioredoxin reductase); OON60738.1 (Transcriptional regulator); OON60739.1 (Hypothetical protein)
Mixed, incl. RecQ zinc-binding, and AAA domain: OON62327.1 (Exonuclease SbcC); sbcD (Exonuclease SbcCD subunit D); OON62703.1 (DNA sulfur modification protein DndD); OON64455.1 (DNA topoisomerase III); OON60400.1 (DNA helicase RecQ); OON61340.1 (Recombinase RecQ); OON59090.1 (Hypothetical protein)
Mostly uncharacterized, incl. Chromate transport, and Electron transporter, transferring electrons within the cyclic electron transport pathway of photosynthesis activity: OON64544.1 (Stress-induced protein); OON62525.1 (Erythromycin esterase); OON62526.1 (Hypothetical protein); OON62527.1 (Phosphoribosyltransferase); OON62529.1 (Chromate transporter); OON62530.1 (Chromate transporter); OON62924.1 (Cation-binding protein); OON62963.1 (phytanoyl-CoA dioxygenase); B0920_05990 (Hypothetical protein); OON62971.1 (Hypothetical protein); OON63135.1 (Hypothetical protein); OON63246.1 (Cupin); OON63247.1 (Hypothetical protein); OON63248.1 (Twitching motility protein PilT); OON63249.1 (Hypothetical protein); OON63251.1 (Hypothetical protein); OON64674.1 (Hypothetical protein); OON63360.1 (Short-chain dehydrogenase); ku (Ku protein); OON63362.1 (Hypothetical protein); OON63363.1 (Catalase); OON63364.1 (DNA ligase D); OON63373.1 (Hemerythrin); B0920_09110 (Peptidase M4 family protein); OON63506.1 (Glutathione-dependent formaldehyde dehydrogenase); OON63507.1 (Metalloprotease); OON63508.1 (Hypothetical protein); OON63509.1 (SAM-dependent methyltransferase); OON63579.1 (Transposase); OON63640.1 (Short-chain dehydrogenase); OON64000.1 (Asparagine amidohydrolase); OON64738.1 (Hypothetical protein); OON64152.1 (Transposase); OON64153.1 (Transposase); OON64402.1 (Cyclase); OON60351.1 (Hypothetical protein); OON60844.1 (Hypothetical protein); OON60972.1 (Chromate transporter); OON61105.1 (NAD(P)-dependent oxidoreductase); OON61116.1 (Phosphohydrolase); OON61117.1 (Glutathione S-transferase); OON61118.1 (Alpha/beta hydrolase); OON61119.1 (Molecular chaperone DnaK); OON61121.1 (Hypothetical protein); OON61122.1 (SAM-dependent methyltransferase); OON60078.1 (Hypothetical protein); OON60026.1 (Phosphotransferase); OON59070.1 (Hypothetical protein)
Mostly uncharacterized, incl. Chromate transport, and UPF0759 superfamily: OON62525.1 (Erythromycin esterase); OON62526.1 (Hypothetical protein); OON62527.1 (Phosphoribosyltransferase); OON62529.1 (Chromate transporter); OON62530.1 (Chromate transporter); OON62963.1 (phytanoyl-CoA dioxygenase); B0920_05990 (Hypothetical protein); OON62971.1 (Hypothetical protein); OON63135.1 (Hypothetical protein); OON63246.1 (Cupin); OON63247.1 (Hypothetical protein); OON63248.1 (Twitching motility protein PilT); OON63249.1 (Hypothetical protein); OON63251.1 (Hypothetical protein); OON63360.1 (Short-chain dehydrogenase); ku (Ku protein); OON63362.1 (Hypothetical protein); OON63363.1 (Catalase); OON63364.1 (DNA ligase D); OON63373.1 (Hemerythrin); B0920_09110 (Peptidase M4 family protein); OON63506.1 (Glutathione-dependent formaldehyde dehydrogenase); OON63507.1 (Metalloprotease); OON63508.1 (Hypothetical protein); OON63509.1 (SAM-dependent methyltransferase); OON63640.1 (Short-chain dehydrogenase); OON64000.1 (Asparagine amidohydrolase); OON64738.1 (Hypothetical protein); OON64402.1 (Cyclase); OON60351.1 (Hypothetical protein); OON60844.1 (Hypothetical protein); OON60972.1 (Chromate transporter); OON61105.1 (NAD(P)-dependent oxidoreductase); OON60078.1 (Hypothetical protein); OON60026.1 (Phosphotransferase); OON59070.1 (Hypothetical protein)
Mostly uncharacterized, incl. Chromate transport, and Polyketide cyclase/dehydrase-like ORF3: OON62525.1 (Erythromycin esterase); OON62526.1 (Hypothetical protein); OON62527.1 (Phosphoribosyltransferase); OON62529.1 (Chromate transporter); OON62530.1 (Chromate transporter); OON62963.1 (phytanoyl-CoA dioxygenase); B0920_05990 (Hypothetical protein); OON62971.1 (Hypothetical protein); OON63360.1 (Short-chain dehydrogenase); ku (Ku protein); OON63362.1 (Hypothetical protein); OON63363.1 (Catalase); OON63364.1 (DNA ligase D); OON63373.1 (Hemerythrin); B0920_09110 (Peptidase M4 family protein); OON63506.1 (Glutathione-dependent formaldehyde dehydrogenase); OON63640.1 (Short-chain dehydrogenase); OON64000.1 (Asparagine amidohydrolase); OON64738.1 (Hypothetical protein); OON64402.1 (Cyclase); OON60351.1 (Hypothetical protein); OON60844.1 (Hypothetical protein); OON60972.1 (Chromate transporter); OON61105.1 (NAD(P)-dependent oxidoreductase); OON60078.1 (Hypothetical protein); OON60026.1 (Phosphotransferase); OON59070.1 (Hypothetical protein)
Mixed, incl. Non-homologous end-joining, and Electron transporter, transferring electrons within the cyclic electron transport pathway of photosynthesis activity: OON62963.1 (phytanoyl-CoA dioxygenase); B0920_05990 (Hypothetical protein); OON62971.1 (Hypothetical protein); OON63360.1 (Short-chain dehydrogenase); ku (Ku protein); OON63362.1 (Hypothetical protein); OON63363.1 (Catalase); OON63364.1 (DNA ligase D); B0920_09110 (Peptidase M4 family protein); OON63506.1 (Glutathione-dependent formaldehyde dehydrogenase); OON63640.1 (Short-chain dehydrogenase); OON64000.1 (Asparagine amidohydrolase); OON64738.1 (Hypothetical protein); OON64402.1 (Cyclase); OON60351.1 (Hypothetical protein); OON60844.1 (Hypothetical protein); OON61105.1 (NAD(P)-dependent oxidoreductase); OON60078.1 (Hypothetical protein); OON59070.1 (Hypothetical protein)
Mixed, incl. Electron transporter, transferring electrons within the cyclic electron transport pathway of photosynthesis activity, and Steroid metabolic process: OON62963.1 (phytanoyl-CoA dioxygenase); B0920_05990 (Hypothetical protein); OON62971.1 (Hypothetical protein); B0920_09110 (Peptidase M4 family protein); OON63506.1 (Glutathione-dependent formaldehyde dehydrogenase); OON63640.1 (Short-chain dehydrogenase); OON64000.1 (Asparagine amidohydrolase); OON64738.1 (Hypothetical protein); OON60844.1 (Hypothetical protein); OON61105.1 (NAD(P)-dependent oxidoreductase); OON60078.1 (Hypothetical protein)
Mixed, incl. (R,R)-butanediol dehydrogenase activity, and 2-oxoglutarate-dependent dioxygenase activity: OON62963.1 (phytanoyl-CoA dioxygenase); B0920_09110 (Peptidase M4 family protein); OON63506.1 (Glutathione-dependent formaldehyde dehydrogenase); OON63640.1 (Short-chain dehydrogenase); OON60844.1 (Hypothetical protein)
